Organism: Rhynchosporium agropyri. Proteins placed by automatic annotation (unreviewed entries).

Sub-pathway: L-glutamate 5-semialdehyde from L-glutamate
Step 2 of 2: glutamate-5-semialdehyde dehydrogenase (EC 1.2.1.41). Genes: RAG0_09265 (A0A1E1KUK8)
  L-glutamate 5-semialdehyde + phosphate + NADP(+) = L-glutamyl 5-phosphate + NADPH + H(+) [RHEA:19541]

Sub-pathway: L-glutamate 5-semialdehyde from L-ornithine
Step 1 of 1: ornithine aminotransferase (EC 2.6.1.13). Genes: RAG0_13548 (A0A1E1LD92)
  a 2-oxocarboxylate + L-ornithine = L-glutamate 5-semialdehyde + an L-alpha-amino acid [RHEA:13877]

Sub-pathway: L-proline from L-glutamate 5-semialdehyde
Step 1 of 1: pyrroline-5-carboxylate reductase (EC 1.5.1.2). Genes: RAG0_09690 (A0A1E1KWP7)
  L-proline + NADP(+) = (S)-1-pyrroline-5-carboxylate + NADPH + 2 H(+) [RHEA:14109]

Pathway: L-proline biosynthesis (amino-acid biosynthesis) in Rhynchosporium agropyri.
